Glycolysis / Gluconeogenesis - Candidatus Phaeomarinibacter ectocarpi
KEGG pathway pect00010
Organism: Candidatus Phaeomarinibacter ectocarpi (Prokaryotes > Bacteria > Alphaproteobacteria > Phaeomarinibacter)
Derived from the reference map by orthology, which does not show that the pathway is active here.
Only part of this genome's gene assignments is listed here.
Class: Metabolism > Carbohydrate metabolism

Glycolysis is the process of converting glucose into pyruvate and generating small amounts of ATP (energy) and NADH (reducing power). It is a central pathway that produces important precursor metabolites: six-carbon compounds of glucose-6P and fructose-6P and three-carbon compounds of glycerone-P, glyceraldehyde-3P, glycerate-3P, phosphoenolpyruvate, and pyruvate. Acetyl-CoA, another important precursor metabolite, is produced by oxidative decarboxylation of pyruvate. When the enzyme genes of this pathway are examined in completely sequenced genomes, the reaction steps of three-carbon compounds from glycerone-P to pyruvate form a conserved core module, which is found in almost all organisms and which sometimes contains operon structures in bacterial genomes. Gluconeogenesis is a synthesis pathway of glucose from noncarbohydrate precursors. It is essentially a reversal of glycolysis with minor variations of alternative paths.

## Gluconeogenesis, oxaloacetate => fructose-6P (module M00003, complete in this genome)
(1) Oxaloacetate => Phosphoenolpyruvate. ATP + Oxaloacetate <=> ADP + Phosphoenolpyruvate + CO2 (R00341, EC 4.1.1.49). Catalysed by phosphoenolpyruvate carboxykinase (ATP): BN1012_Phect1864.
(2) Phosphoenolpyruvate <=> 2-Phospho-D-glycerate. 2-Phospho-D-glycerate <=> Phosphoenolpyruvate + H2O (R00658, EC 4.2.1.11). Catalysed by enolase 1/2/3: BN1012_Phect2834.
(3) 2-Phospho-D-glycerate <=> 3-Phospho-D-glycerate (R01518, EC 5.4.2.11, 5.4.2.12). Catalysed by 2,3-bisphosphoglycerate-dependent phosphoglycerate mutase: BN1012_Phect1590, BN1012_Phect498; 2,3-bisphosphoglycerate-independent phosphoglycerate mutase: BN1012_Phect1238.
(4) 3-Phospho-D-glycerate <=> 3-Phospho-D-glyceroyl phosphate. ATP + 3-Phospho-D-glycerate <=> ADP + 3-Phospho-D-glyceroyl phosphate (R01512, EC 2.7.2.3). Catalysed by phosphoglycerate kinase: BN1012_Phect705.
(5) 3-Phospho-D-glyceroyl phosphate <=> D-Glyceraldehyde 3-phosphate. D-Glyceraldehyde 3-phosphate + Orthophosphate + NAD+ <=> 3-Phospho-D-glyceroyl phosphate + NADH + H+ (R01061, EC 1.2.1.12). Catalysed by glyceraldehyde 3-phosphate dehydrogenase (phosphorylating): BN1012_Phect704.
(6) D-Glyceraldehyde 3-phosphate <=> Glycerone phosphate (R01015, EC 5.3.1.1). Catalysed by triosephosphate isomerase (TIM): BN1012_Phect2811.
(7) Glycerone phosphate + D-Glyceraldehyde 3-phosphate <=> D-Fructose 1,6-bisphosphate. D-Fructose 1,6-bisphosphate <=> Glycerone phosphate + D-Glyceraldehyde 3-phosphate (R01068, EC 4.1.2.13). Catalysed by fructose-bisphosphate aldolase, class II: BN1012_Phect2830.
(8) D-Fructose 1,6-bisphosphate => D-Fructose 6-phosphate. D-Fructose 1,6-bisphosphate + H2O <=> D-Fructose 6-phosphate + Orthophosphate (R00762, EC 3.1.3.11). Catalysed by fructose-1,6-bisphosphatase II / sedoheptulose-1,7-bisphosphatase: BN1012_Phect3090.

## Pyruvate oxidation, pyruvate => acetyl-CoA (module M00307, complete in this genome)
(1) Pyruvate + Thiamin diphosphate => 2-(alpha-Hydroxyethyl)thiamine diphosphate. Pyruvate + Thiamin diphosphate <=> 2-(alpha-Hydroxyethyl)thiamine diphosphate + CO2 (R00014, EC 1.2.4.1). Catalysed by pyruvate dehydrogenase E1 component subunit alpha: BN1012_Phect2841; pyruvate dehydrogenase E1 component subunit beta: BN1012_Phect2842.
(2) 2-(alpha-Hydroxyethyl)thiamine diphosphate + Enzyme N6-(lipoyl)lysine <=> [Dihydrolipoyllysine-residue acetyltransferase] S-acetyldihydrolipoyllysine + Thiamin diphosphate (R03270, EC 1.2.4.1). Catalysed by pyruvate dehydrogenase E1 component subunit alpha: BN1012_Phect2841; pyruvate dehydrogenase E1 component subunit beta: BN1012_Phect2842.
(3) [Dihydrolipoyllysine-residue acetyltransferase] S-acetyldihydrolipoyllysine <=> Acetyl-CoA + Enzyme N6-(dihydrolipoyl)lysine. Acetyl-CoA + Enzyme N6-(dihydrolipoyl)lysine <=> CoA + [Dihydrolipoyllysine-residue acetyltransferase] S-acetyldihydrolipoyllysine (R02569, EC 2.3.1.12). Catalysed by pyruvate dehydrogenase E2 component (dihydrolipoyllysine-residue acetyltransferase): BN1012_Phect2843.
* Alternative to steps 1-3: Pyruvate => Acetyl-CoA. Pyruvate + CoA + NAD+ <=> Acetyl-CoA + CO2 + NADH + H+ (R00209, EC 1.2.1.104). Catalysed by pyruvate dehydrogenase E1 component subunit alpha: BN1012_Phect2841; pyruvate dehydrogenase E1 component subunit beta: BN1012_Phect2842; dihydrolipoyl dehydrogenase: BN1012_Phect1253, BN1012_Phect2845; pyruvate dehydrogenase E2 component (dihydrolipoyllysine-residue acetyltransferase): BN1012_Phect2843.
(4) Enzyme N6-(dihydrolipoyl)lysine <=> Enzyme N6-(lipoyl)lysine. Enzyme N6-(dihydrolipoyl)lysine + NAD+ <=> Enzyme N6-(lipoyl)lysine + NADH + H+ (R07618, EC 1.8.1.4). Catalysed by dihydrolipoyl dehydrogenase: BN1012_Phect1253, BN1012_Phect2845.

## Glycolysis (Embden-Meyerhof pathway), glucose => pyruvate (module M00001, partly present)
(1) alpha-D-Glucose => alpha-D-Glucose 6-phosphate. Reaction R01786 or R02189 or R09085.
(2) alpha-D-Glucose 6-phosphate <=> D-Fructose 6-phosphate (R13199, EC 5.3.1.9). Catalysed by glucose-6-phosphate isomerase: BN1012_Phect2170.
(3) D-Fructose 6-phosphate => D-Fructose 1,6-bisphosphate. ATP + D-Fructose 6-phosphate <=> ADP + D-Fructose 1,6-bisphosphate (R00756, EC 2.7.1.11). Catalysed by ATP-dependent phosphofructokinase / diphosphate-dependent phosphofructokinase: BN1012_Phect2149, BN1012_Phect2150.
(4) D-Fructose 1,6-bisphosphate <=> Glycerone phosphate + D-Glyceraldehyde 3-phosphate. Reaction R01068 (BN1012_Phect2830), as in step 7 of module M00003.
(5) Glycerone phosphate <=> D-Glyceraldehyde 3-phosphate. Reaction R01015 (BN1012_Phect2811), as in step 6 of module M00003.
(6) D-Glyceraldehyde 3-phosphate <=> 3-Phospho-D-glyceroyl phosphate. Reaction R01061 (BN1012_Phect704), as in step 5 of module M00003.
(7) 3-Phospho-D-glyceroyl phosphate <=> 3-Phospho-D-glycerate. Reaction R01512 (BN1012_Phect705), as in step 4 of module M00003.
(8) 3-Phospho-D-glycerate <=> 2-Phospho-D-glycerate. Reaction R01518 (BN1012_Phect1590, BN1012_Phect498, BN1012_Phect1238), as in step 3 of module M00003.
(9) 2-Phospho-D-glycerate <=> Phosphoenolpyruvate. Reaction R00658 (BN1012_Phect2834), as in step 2 of module M00003.
(10) Phosphoenolpyruvate => Pyruvate. ATP + Pyruvate <=> ADP + Phosphoenolpyruvate (R00200, EC 2.7.1.40). Catalysed by pyruvate kinase: BN1012_Phect750.

## Further reactions
* alpha-D-Glucose 6-phosphate <=> beta-D-Glucose 6-phosphate (R02739, EC 5.3.1.9). Catalysed by glucose-6-phosphate isomerase: BN1012_Phect2170.
* alpha-D-Glucose 6-phosphate <=> beta-D-Fructose 6-phosphate (R02740, EC 5.3.1.9). Catalysed by glucose-6-phosphate isomerase: BN1012_Phect2170.
* D-Fructose 6-phosphate <=> D-Fructose 1,6-bisphosphate. Diphosphate + D-Fructose 6-phosphate <=> Orthophosphate + D-Fructose 1,6-bisphosphate (R00764, EC 2.7.1.90). Catalysed by ATP-dependent phosphofructokinase / diphosphate-dependent phosphofructokinase: BN1012_Phect2149, BN1012_Phect2150.
* Pyruvate <=> Phosphoenolpyruvate. ATP + Pyruvate + H2O <=> AMP + Phosphoenolpyruvate + Orthophosphate (R00199, EC 2.7.9.2). Catalysed by pyruvate, water dikinase: BN1012_Phect2094.
* Pyruvate <=> Phosphoenolpyruvate. ATP + Pyruvate + Orthophosphate <=> AMP + Phosphoenolpyruvate + Diphosphate (R00206, EC 2.7.9.1). Catalysed by pyruvate, orthophosphate dikinase: BN1012_Phect2271.
* Acetate => Acetyl-CoA. ATP + Acetate + CoA <=> AMP + Diphosphate + Acetyl-CoA (R00235, EC 6.2.1.1). Catalysed by acetyl-CoA synthetase: BN1012_Phect1440.
* Acetaldehyde <=> Acetate. Acetaldehyde + NAD+ + H2O <=> Acetate + NADH + H+ (R00710, EC 1.2.1.3). Catalysed by aldehyde dehydrogenase (NAD+): BN1012_Phect2038.
* Ethanol <=> Acetaldehyde. Ethanol + NAD+ <=> Acetaldehyde + NADH + H+ (R00754, EC 1.1.1.1). Catalysed by alcohol dehydrogenase: BN1012_Phect270; S-(hydroxymethyl)glutathione dehydrogenase / alcohol dehydrogenase: BN1012_Phect2967; alcohol dehydrogenase, propanol-preferring: BN1012_Phect2665.
* D-Glucose 1-phosphate <=> alpha-D-Glucose 6-phosphate (R00959, EC 5.4.2.2). Catalysed by phosphomannomutase / phosphoglucomutase: BN1012_Phect2517.

## Modules complete in this genome
* Glycolysis, core module involving three-carbon compounds (M00002)
* Gluconeogenesis, oxaloacetate => fructose-6P (M00003)
* Pyruvate oxidation, pyruvate => acetyl-CoA (M00307)
